UMP biosynthesis via de novo pathway in Actinoplanes friuliensis DSM 7358

Class: Pyrimidine metabolism. Proteins placed by automatic annotation (unreviewed entries).

Sub-pathway: (S)-dihydroorotate from bicarbonate
Step 1 of 3: carbamoyl-phosphate synthase (glutamine-hydrolyzing) (EC 6.3.5.5); glutaminase (EC 3.5.1.2). Genes: carA (AFR_30620, U5W5G3)
  hydrogencarbonate + L-glutamine + 2 ATP + H2O = carbamoyl phosphate + L-glutamate + 2 ADP + phosphate + 2 H(+) [RHEA:18633]
  L-glutamine + H2O = L-glutamate + NH4(+) [RHEA:15889]
Step 1 of 3: carbamoyl-phosphate synthase (glutamine-hydrolyzing) (EC 6.3.5.5); carbamoyl-phosphate synthase (ammonia) (EC 6.3.4.16). Genes: carB (AFR_30615, U5W587)
  hydrogencarbonate + L-glutamine + 2 ATP + H2O = carbamoyl phosphate + L-glutamate + 2 ADP + phosphate + 2 H(+) [RHEA:18633]
  hydrogencarbonate + NH4(+) + 2 ATP = carbamoyl phosphate + 2 ADP + phosphate + 2 H(+) [RHEA:18029]
Step 2 of 3: aspartate carbamoyltransferase (EC 2.1.3.2). Genes: pyrB (AFR_30630, U5W8W6)
  carbamoyl phosphate + L-aspartate = N-carbamoyl-L-aspartate + phosphate + H(+) [RHEA:20013]
Step 3 of 3: dihydroorotase (EC 3.5.2.3). Genes: pyrC (AFR_30625, U5W8R7)
  (S)-dihydroorotate + H2O = N-carbamoyl-L-aspartate + H(+) [RHEA:24296]

Sub-pathway: orotate from (S)-dihydroorotate (quinone route)
Step 1 of 1: dihydroorotate dehydrogenase (quinone) (EC 1.3.5.2). Genes: pyrD (AFR_30610, U5W5U4)
  (S)-dihydroorotate + a quinone = orotate + a quinol [RHEA:30187]

Sub-pathway: UMP from orotate
Step 1 of 2: orotate phosphoribosyltransferase (EC 2.4.2.10). Genes: pyrE (AFR_41705, U5WF09)
  orotidine 5'-phosphate + diphosphate = orotate + 5-phospho-alpha-D-ribose 1-diphosphate [RHEA:10380]
Step 2 of 2: orotidine-5'-phosphate decarboxylase (EC 4.1.1.23). Genes: pyrF (AFR_30600, U5W8R1)
  orotidine 5'-phosphate + H(+) = UMP + CO2 [RHEA:11596]
